Fatty acids biosynthesis in Pseudomonas aeruginosa PAO1

Genome GCF_000006765.1 (Gammaproteobacteria); 15 of 15 orthologous groups present.

- AccA, Acetyl-CoA carboxylase alpha subunit (COG0825; EC 6.4.1.2): PA3639 (NP_252329.1, 316 aa)
  hydrogencarbonate + acetyl-CoA + ATP = malonyl-CoA + ADP + phosphate + H(+)
- AccB, Biotin carboxyl carrier protein (COG0511): PA0493 (NP_249184.1, 82 aa), PA4847 (NP_253534.1, 156 aa), PA5435 (NP_254122.1, 607 aa)
- AccC, Biotin carboxylase (COG0439; EC 6.3.4.14): PA4848 (NP_253535.1, 449 aa), PA5436 (NP_254123.1, 471 aa)
  N(6)-biotinyl-L-lysyl-[protein] + hydrogencarbonate + ATP = N(6)-carboxybiotinyl-L-lysyl-[protein] + ADP + phosphate + H(+)
- AccD, Acetyl-CoA carboxylase beta subunit (COG0777; EC 6.4.1.2): PA0211 (NP_248902.1, 287 aa), PA3112 (NP_251802.1, 290 aa)
  hydrogencarbonate + acetyl-CoA + ATP = malonyl-CoA + ADP + phosphate + H(+)
- FabD, Malonyl CoA-acyl carrier protein transacylase (COG0331; EC 2.3.1.39): PA0214 (NP_248905.1, 310 aa), PA2968 (NP_251658.1, 312 aa)
  holo-[ACP] + malonyl-CoA = malonyl-[ACP] + CoA
- FabH, 3-oxoacyl-[acyl-carrier-protein] synthase III (COG0332; EC 2.3.1.41;EC 2.3.1.180): PA0997 (NP_249688.1, 283 aa), PA0998 (NP_249689.1, 348 aa), PA0999 (NP_249690.1, 337 aa), PA3286 (NP_251976.1, 350 aa), PA3333 (NP_252023.1, 330 aa)
  a fatty acyl-[ACP] + malonyl-[ACP] + H(+) = a 3-oxoacyl-[ACP] + holo-[ACP] + CO2; malonyl-[ACP] + acetyl-CoA + H(+) = 3-oxobutanoyl-[ACP] + CO2 + CoA
- FabG, 3-oxoacyl-[acyl-carrier-protein] reductase (COG1028; EC 1.1.1.100): PA0182 (NP_248872.1, 250 aa), PA1023 (NP_249714.1, 305 aa), PA1066 (NP_249757.1, 218 aa), PA1344 (NP_250035.1, 264 aa), PA1470 (NP_250161.1, 245 aa), PA1649 (NP_250340.1, 253 aa), PA1827 (NP_250518.1, 253 aa), PA1828 (NP_250519.1, 255 aa), PA2003 (NP_250693.1, 256 aa), PA2142 (NP_250832.1, 286 aa), PA2515 (NP_251205.1, 253 aa), PA2554 (NP_251244.1, 255 aa), PA2887 (NP_251577.1, 292 aa), PA2918 (NP_251608.1, 257 aa), PA2967 (NP_251657.1, 247 aa), PA3106 (NP_251796.1, 255 aa), PA3128 (NP_251818.1, 248 aa), PA3173 (NP_251863.1, 246 aa), PA3387 (NP_252077.1, 256 aa), PA3427 (NP_252117.1, 303 aa), PA3437 (NP_252127.1, 234 aa), PA3507 (NP_252197.1, 265 aa), PA3511 (NP_252201.1, 253 aa), PA4089 (NP_252778.1, 253 aa), PA4098 (NP_252787.1, 241 aa), PA4148 (NP_252837.1, 266 aa), PA4162 (NP_252851.1, 238 aa), PA4389 (NP_253079.1, 252 aa), PA4786 (NP_253474.1, 451 aa), PA5150 (NP_253837.1, 245 aa), PA5521 (NP_254208.1, 252 aa), PA5524 (NP_254211.1, 260 aa)
  a (3R)-hydroxyacyl-[ACP] + NADP(+) = a 3-oxoacyl-[ACP] + NADPH + H(+)
- FabA, 3-hydroxymyristoyl/3-hydroxydecanoyl-[acyl carrier protein] dehydratase (COG0764; EC 4.2.1.59): PA1610 (NP_250301.1, 171 aa), PA3645 (NP_252335.1, 146 aa)
  a (3R)-hydroxyacyl-[ACP] = a (2E)-enoyl-[ACP] + H2O
- FabI, Enoyl-[acyl-carrier-protein] reductase (COG0623; EC 1.3.1.9): PA1806 (NP_250497.1, 265 aa)
  a 2,3-saturated acyl-[ACP] + NAD(+) = a (2E)-enoyl-[ACP] + NADH + H(+)
- FabB, 3-oxoacyl-[acyl-carrier-protein] synthase (COG0304; EC 2.3.1.41): PA0098 (NP_248788.1, 345 aa), PA1373 (NP_250064.1, 422 aa), PA1609 (NP_250300.1, 405 aa), PA2965 (NP_251655.1, 414 aa), PA5174 (NP_253861.1, 634 aa)
  a fatty acyl-[ACP] + malonyl-[ACP] + H(+) = a 3-oxoacyl-[ACP] + holo-[ACP] + CO2
- PaaJ, Acetyl-CoA acetyltransferase (COG0183; EC 2.3.1.9): PA0228 (NP_248919.1, 401 aa), PA1016 (NP_249707.1, 383 aa), PA1736 (NP_250427.1, 401 aa), PA2001 (NP_250691.1, 393 aa), PA2553 (NP_251243.1, 396 aa), PA2940 (NP_251630.1, 379 aa), PA3013 (NP_251703.1, 391 aa), PA3454 (NP_252144.1, 394 aa), PA3589 (NP_252279.1, 401 aa), PA3925 (NP_252614.1, 391 aa), PA4785 (NP_253473.1, 425 aa)
  2 acetyl-CoA = acetoacetyl-CoA + CoA
- FadB, 3-hydroxyacyl-CoA dehydrogenase (COG1250; EC 1.1.1.35): PA1628 (NP_250319.1, 509 aa), PA1737 (NP_250428.1, 714 aa), PA3014 (NP_251704.1, 715 aa), PA3590 (NP_252280.1, 510 aa), PA5188 (NP_253875.1, 411 aa), PA5386 (NP_254073.1, 321 aa)
  a (3S)-3-hydroxyacyl-CoA + NAD(+) = a 3-oxoacyl-CoA + NADH + H(+)
- CaiD, Enoyl-CoA hydratase/carnithine racemase (COG1024; EC 4.2.1.17;EC 4.2.1.149): PA0744 (NP_249435.1, 367 aa), PA0745 (NP_249436.1, 272 aa), PA1021 (NP_249712.1, 253 aa), PA1240 (NP_249931.1, 265 aa), PA1629 (NP_250320.1, 261 aa), PA1737 (NP_250428.1, 714 aa), PA1748 (NP_250439.1, 229 aa), PA1821 (NP_250512.1, 270 aa), PA2013 (NP_250703.1, 265 aa), PA2767 (NP_251457.1, 322 aa), PA2841 (NP_251531.1, 263 aa), PA2890 (NP_251580.1, 264 aa), PA3014 (NP_251704.1, 715 aa), PA3426 (NP_252116.1, 256 aa), PA3591 (NP_252281.1, 265 aa), PA4330 (NP_253020.1, 257 aa), PA4980 (NP_253667.1, 263 aa)
  (1) a 4-saturated-(3S)-3-hydroxyacyl-CoA = a (3E)-enoyl-CoA + H2O. (2) a (3S)-3-hydroxyacyl-CoA = a (2E)-enoyl-CoA + H2O; (R)-carnitinyl-CoA = crotonobetainyl-CoA + H2O
- CaiA, Acyl-CoA dehydrogenase (COG1960; EC 1.3.99.-): PA0447 (NP_249138.1, 393 aa), PA0506 (NP_249197.1, 601 aa), PA0507 (NP_249198.1, 598 aa), PA0508 (NP_249199.1, 592 aa), PA0746 (NP_249437.1, 387 aa), PA0879 (NP_249570.1, 386 aa), PA1020 (NP_249711.1, 370 aa), PA1022 (NP_249713.1, 381 aa), PA1187 (NP_249878.1, 379 aa), PA1284 (NP_249975.1, 606 aa), PA1535 (NP_250226.1, 382 aa), PA1631 (NP_250322.1, 384 aa), PA2015 (NP_250705.1, 387 aa), PA2324 (NP_251014.1, 419 aa), PA2325 (NP_251015.1, 411 aa), PA2330 (NP_251020.1, 355 aa), PA2346 (NP_251036.1, 411 aa), PA2347 (NP_251037.1, 405 aa), PA2355 (NP_251045.1, 394 aa), PA2550 (NP_251240.1, 409 aa), PA2552 (NP_251242.1, 375 aa), PA2597 (NP_251287.1, 383 aa), PA2815 (NP_251505.1, 815 aa), PA2889 (NP_251579.1, 386 aa), PA3593 (NP_252283.1, 575 aa), PA3972 (NP_252661.1, 549 aa), PA4199 (NP_252888.1, 593 aa), PA4349 (NP_253039.1, 298 aa), PA4435 (NP_253125.1, 381 aa), PA4979 (NP_253666.1, 386 aa), PA4994 (NP_253681.1, 402 aa), PA4995 (NP_253682.1, 429 aa), PA5020 (NP_253707.1, 600 aa), PA5187 (NP_253874.1, 596 aa)
- AcpP, Acyl carrier protein (COG0236): PA1869 (NP_250560.1, 79 aa), PA2400 (NP_251090.2, 2157 aa), PA2424 (NP_251114.1, 4342 aa), PA2966 (NP_251656.1, 78 aa), PA3327 (NP_252017.1, 2352 aa), PA3334 (NP_252024.1, 79 aa)
